L-arginine degradation via AST pathway in Alteromonas mediterranea DE

Class: Amino-acid degradation. Proteins placed by automatic annotation (unreviewed entries).

Sub-pathway: L-glutamate and succinate from L-arginine
Step 2 of 5: N-succinylarginine dihydrolase (EC 3.5.3.23). Genes: astB (MADE_000001021575, T2DLW8)
  N(2)-succinyl-L-arginine + 2 H2O + 2 H(+) = N(2)-succinyl-L-ornithine + 2 NH4(+) + CO2 [RHEA:19533]
Step 4 of 5: succinylglutamate-semialdehyde dehydrogenase (EC 1.2.1.71). Genes: astD (MADE_1002500, F2G6H9)
  N-succinyl-L-glutamate 5-semialdehyde + NAD(+) + H2O = N-succinyl-L-glutamate + NADH + 2 H(+) [RHEA:10812]
Step 5 of 5: succinylglutamate desuccinylase (EC 3.5.1.96). Genes: astE (MADE_1007760, F2G7P2)
  N-succinyl-L-glutamate + H2O = L-glutamate + succinate [RHEA:15169]
